IMP biosynthesis via salvage pathway in Culex quinquefasciatus

Class: Purine metabolism. Proteins placed by automatic annotation (unreviewed entries).

Other members. Genes: 6034319 (B0W7G8)
